Toluene degradation - Ignavibacterium album
KEGG pathway ial00623
Organism: Ignavibacterium album (Prokaryotes > Bacteria > Ignavibacteriota > Ignavibacterium)
Projected from a reference pathway through KEGG orthologs, so not all of it need apply to this organism.
Class: Metabolism > Xenobiotics biodegradation and metabolism

[Reactions]
3-Chloro-2-methyldienelactone => 3-Chloro-2-methylmaleylacetate. 3-Chloro-2-methyldienelactone + H2O <=> 3-Chloro-2-methylmaleylacetate (R09220, EC 3.1.1.45). Catalysed by carboxymethylenebutenolidase: IALB_1076.
2-Chloro-5-methyl-cis-dienelactone => 2-Chloro-5-methylmaleylacetate. 2-Chloro-5-methyl-cis-dienelactone + H2O <=> 2-Chloro-5-methylmaleylacetate (R09222, EC 3.1.1.45). Catalysed by carboxymethylenebutenolidase: IALB_1076.
